RNA biosynthesis > transcriptional regulation > transcription factor (GeBP)
Eragrostis curvula, MapMan bin assignment (PLAZA 5.0)

Identifier: 15.5.28
Parent bin: RNA biosynthesis > transcriptional regulation

Genes assigned to this bin (4):
EJB05_04927, EJB05_04941, EJB05_10938, EJB05_45748
